Organism: Spirodela polyrhiza
Source: MapMan bin assignment (MapMan store resource 545)

Genes assigned to this bin (1):
- spipo22g0044700

MapMan bin: Protein biosynthesis > translation initiation > Pre-Initiation Complex (PIC) module > eIF3 mRNA-to-PIC binding complex > component eIF3g
Identifier: 17.3.1.3.7
Parent bin: Protein biosynthesis > translation initiation > Pre-Initiation Complex (PIC) module > eIF3 mRNA-to-PIC binding complex
